One subsystem of 1307443.5 (emmamglass/Bacterial_Pathogens_GENRE_Database), a genome-scale metabolic model of Fusobacterium hwasookii ChDC F206: 16 reactions and 13 genes.
The model file names no subsystems; reactions are grouped by the subsystem or pathway that their identifiers have in BiGG, VMH, KEGG or MetaCyc, so a group may be only a fragment of its pathway.
Identifiers like fhw:RN87_07735 are KEGG genes, often of other species, which seem to stand in for this genome's matching genes.

1. 5-Formyltetrahydrofolate Cyclo-Ligase, EC 6.3.3.2
   ATP + 5-Formyltetrahydrofolate -> 5-10-Methenyltetrahydrofolate + ADP + Phosphate  (cytosol)
   Genes: fhw:RN87_07735

2. Methenyltetrahydrofolate Cyclohydrolase, EC 3.5.4.9
   H+ + 10-Formyltetrahydrofolate <-> H2O + 5-10-Methenyltetrahydrofolate  (cytosol)
   Genes: fhw:RN87_04265

3. Methylenetetrahydrofolate Dehydrogenase (Nadp+), EC 1.5.1.5
   NADPH + 5-10-Methenyltetrahydrofolate <-> NADP + 5-10-Methylenetetrahydrofolate  (cytosol)
   Genes: fhw:RN87_04265

4. 5-Methyltetrahydrofolate:Nad+ Oxidoreductase, EC 1.5.1.20
   NADH + H+ + 5-10-Methylenetetrahydrofolate <-> NAD + 5-Methyltetrahydrofolate  (cytosol)
   Genes: bbar:RHAL1_02630 or fhw:RN87_11390

5. 5,10-methylenetetrahydrofolate reductase (FADH)-(NADP), EC 1.5.1.20
   NADPH + H+ + 5-10-Methylenetetrahydrofolate <-> NADP + 5-Methyltetrahydrofolate  (cytosol)
   Genes: bbar:RHAL1_02630 or fhw:RN87_11390

6. 5-Formiminotetrahydrofolate ammonia-lyase (cyclizing), EC 4.3.1.4
   2 H+ + 5-Formiminotetrahydrofolate <-> NH3 + 5-10-Methenyltetrahydrofolate  (cytosol)
   Genes: acf:AciM339_1462

7. N2-Formyl-N1-(5-phospho-D-ribosyl)glycinamide formyltransferase, EC 2.1.2.2
   2 H+ + Tetrahydrofolate + N-Formyl-GAR <-> H2O + 5-10-Methenyltetrahydrofolate + GAR  (cytosol)
   Genes: fhw:RN87_07815

8. 5-Formyltetrahydrofolate:L-glutamate N-formiminotransferase, EC 2.1.2.5
   L-Glutamate + 5-Formyltetrahydrofolate -> N-Formyl-L-glutamate + H+ + Tetrahydrofolate  (cytosol)
   Genes: fhw:RN87_06640 or acf:AciM339_1462

9. 10-Formyltetrahydrofolate:L-methionyl-tRNA N-formyltransferase, EC 2.1.2.9
   10-Formyltetrahydrofolate + L-Methionyl-tRNA <-> N-Formylmethionyl-tRNA + H+ + Tetrahydrofolate  (cytosol)
   Genes: srg:XF24_00311 or fhw:RN87_04260 or tmr:Tmar_0918

10. Formate--Tetrahydrofolate Ligase, EC 6.3.4.3
   ATP + Formate + Tetrahydrofolate <-> ADP + Phosphate + 10-Formyltetrahydrofolate  (cytosol)
   Genes: fhw:RN87_01830 or asac:ATHSA_0965

11. 5,6,7,8-Tetrahydrofolate:Nadp+ Oxidoreductase, EC 1.5.1.3
   Folate + 2 NADPH + 2 H+ <-> 2 NADP + Tetrahydrofolate  (cytosol)
   Genes: fhw:RN87_10960

12. 5,6,7,8-tetrahydrofolate:NADP+ oxidoreductase, EC 1.5.1.3
   NADP + Tetrahydrofolate <-> NADPH + H+ + Dihydrofolate  (cytosol)
   Genes: fhw:RN87_10960

13. Dihydrofolate:NAD+ oxidoreductase, EC 1.5.1.3
   NAD + Dihydrofolate <-> NADH + H+ + Folate  (cytosol)
   Genes: fhw:RN87_10960

14. 5,6,7,8-Tetrahydrofolate:NAD+ oxidoreductase, EC 1.5.1.3
   2 NAD + Tetrahydrofolate <-> 2 NADH + 2 H+ + Folate  (cytosol)
   Genes: fhw:RN87_10960

15. Dihydrofolate:NADP+ oxidoreductase, EC 1.5.1.3
   NADP + Dihydrofolate <-> NADPH + H+ + Folate  (cytosol)
   Genes: fhw:RN87_10960

16. 5,6,7,8-Tetrahydrofolate:NAD+ oxidoreductase, EC 1.5.1.3
   NADH + H+ + Dihydrofolate <-> NAD + Tetrahydrofolate  (cytosol)
   Genes: fhw:RN87_10960

Subsystem: One carbon pool by folate